A KEGG organism pathway
Organism: Thermocoleostomius sinensis (Prokaryotes > Bacteria > Cyanobacteriota > Thermocoleostomius)
Genes are placed on KEGG's reference pathway by orthology. The organism may not use every step.

Interactions and regulation (reference wiring, genes placed by orthology)
* Key: -> activation, -| inhibition, => induced expression, =| repressed expression, --- binding, -+- dissociation, ..> indirect effect, -/- lost interaction, ... state change.
* Orthophosphate is linked to OXH18_07850 [phoR] (relation type not given)
* OXH18_07850 [phoR] -> OXH18_07855 [phoB]/OXH18_20955 [phoB]; OXH18_12240 [phoB1] (phosphorylation)
* OXH18_07855 [phoB]/OXH18_20955 [phoB] => OXH18_03425 [ALP]
* OXH18_12240 [phoB1] => OXH18_03425 [ALP]
* Manganese is linked to OXH18_01470 [manS] (relation type not given)
* OXH18_01470 [manS] -> OXH18_05490 [manR] (phosphorylation)
* OXH18_09800 [nblS] -> OXH18_09720 [nblR] (phosphorylation)
* OXH18_23965 [sasA] -> OXH18_17675 [rpaA] (phosphorylation)
* OXH18_12995 [pilJ] -> OXH18_13005 [pilH]/OXH18_23670 [pilH] (phosphorylation)
* OXH18_13000 [cheW] -> OXH18_03815 [cheB] (phosphorylation)
* the complex of OXH18_11955 [pixI] group (OXH18_11955 [pixI], OXH18_00265 [pixI], OXH18_05710 [pixI], OXH18_19145 [pixI]) + OXH18_00270 [pixJ]/OXH18_05715 [pixJ]/OXH18_19900 [pixJ] + OXH18_00275 [pixL]/OXH18_05720 [pixL]/OXH18_19905 [pixL] -> OXH18_00255 [pixG]/OXH18_05700 [pixG]/OXH18_19155 [pixG]; OXH18_00260 [pixH]/OXH18_05705 [pixH]/OXH18_19150 [pixH] (phosphorylation)
* OXH18_02315 [cph1] -> OXH18_02310 [rcp1]/OXH18_02320 [rcp1] (phosphorylation)

Genes
* OXH18_07850: PAS domain-containing sensor histidine kinase [K07636; EC 2.7.13.3]
* OXH18_07855: response regulator transcription factor [K07657]
* OXH18_20955: response regulator transcription factor [K07657]
* OXH18_12240: response regulator transcription factor [K07658]
* OXH18_03425: alkaline phosphatase [K01077; EC 3.1.3.1]
* pstS (OXH18_20920): phosphate ABC transporter substrate-binding protein PstS [K02040]
* OXH18_20925: phosphate ABC transporter substrate-binding protein [K02040]
* OXH18_20940: PstS family phosphate ABC transporter substrate-binding protein [K02040]
* OXH18_20975: PstS family phosphate ABC transporter substrate-binding protein [K02040]
* OXH18_20980: PstS family phosphate ABC transporter substrate-binding protein [K02040]
* pstS (OXH18_22545): phosphate ABC transporter substrate-binding protein PstS [K02040]
* OXH18_09375: heme A synthase [K02259; EC 1.17.99.9]
* dnaA (OXH18_09900): chromosomal replication initiator protein DnaA [K02313]
* OXH18_01470: HAMP domain-containing sensor histidine kinase [K11520; EC 2.7.13.3]
* OXH18_05490: response regulator transcription factor [K11521]
* OXH18_09800: ATP-binding protein [K07769; EC 2.7.13.3]
* OXH18_09720: response regulator transcription factor [K11332]
* OXH18_23965: histidine kinase [K08479; EC 2.7.13.3]
* OXH18_17675: response regulator transcription factor [K10697]
* OXH18_08340: response regulator transcription factor [K11329]
* OXH18_13855: phosphatidylglycerol lysyltransferase domain-containing protein [K14205; EC 2.3.2.3]
* OXH18_22710: phosphatidylglycerol lysyltransferase domain-containing protein [K14205; EC 2.3.2.3]
* OXH18_03685: D-alanyl-D-alanine dipeptidase [K08641; EC 3.4.13.22]
* OXH18_20165: D-alanyl-D-alanine carboxypeptidase family protein [K07260; EC 3.4.17.14]
* OXH18_19200: NAD-dependent malic enzyme [K00027; EC 1.1.1.38]
* OXH18_10400: fatty acid desaturase [K10255; EC 1.14.19.23, 1.14.19.45]
* OXH18_02445: P-II family nitrogen regulator [K04751]
* OXH18_05415: glutamine synthetase family protein [K01915; EC 6.3.1.2]
* OXH18_17705: glutamine synthetase family protein [K01915; EC 6.3.1.2]
* glnT (OXH18_21705): type III glutamate--ammonia ligase [K01915; EC 6.3.1.2]
* glnA (OXH18_24595): type I glutamate--ammonia ligase [K01915; EC 6.3.1.2]
* OXH18_08795: thiolase family protein [K00626; EC 2.3.1.9]
* OXH18_13425: type IV pilin-like G/H family protein [K02650]
* OXH18_03820: protein-glutamate O-methyltransferase CheR [K00575; EC 2.1.1.80]
* OXH18_13000: chemotaxis protein CheW [K03408]
* OXH18_03815: chemotaxis protein CheB [K03412; EC 3.1.1.61, 3.5.1.44]
* OXH18_12995: methyl-accepting chemotaxis protein [K02660]
* OXH18_13005: response regulator [K02658]
* OXH18_23670: response regulator [K02658]
* OXH18_00270: methyl-accepting chemotaxis protein [K11525]
* OXH18_05715: GAF domain-containing protein [K11525]
* OXH18_19900: methyl-accepting chemotaxis protein [K11525]
* OXH18_11955: chemotaxis protein CheW [K11524]
* OXH18_00265: chemotaxis protein CheW [K11524]
* OXH18_05710: chemotaxis protein CheW [K11524]
* OXH18_19145: chemotaxis protein CheW [K11524]
* OXH18_00275: response regulator [K11526]
* OXH18_05720: response regulator [K11526]
* OXH18_19905: response regulator [K11526]
* OXH18_00255: response regulator [K11522]
* OXH18_05700: response regulator [K11522]
* OXH18_19155: response regulator [K11522]
* OXH18_00260: response regulator [K11523]
* OXH18_05705: response regulator [K11523]
* OXH18_19150: response regulator [K11523]
* OXH18_02315: ATP-binding protein [K11354; EC 2.7.13.3]
* OXH18_02310: response regulator [K11355]
* OXH18_02320: response regulator [K11355]
* OXH18_12970: hypothetical protein [K11443]
* OXH18_24425: response regulator [K11443]
* OXH18_01390: Crp/Fnr family transcriptional regulator [K10914]
* OXH18_24190: Crp/Fnr family transcriptional regulator [K10914]
* glsA (OXH18_17105): glutaminase A [K01425; EC 3.5.1.2]
* OXH18_00310: glutaminase [K01425; EC 3.5.1.2]
* OXH18_05930: ATP-binding protein [K11356; EC 2.7.13.3]
* OXH18_22835: cytochrome ubiquinol oxidase subunit I [K00425; EC 7.1.1.7]
* cydB (OXH18_22830): cytochrome d ubiquinol oxidase subunit II [K00426; EC 7.1.1.7]
* OXH18_15355: polysaccharide biosynthesis/export family protein [K01991]
* OXH18_10420: SLBB domain-containing protein [K01991]
* OXH18_18615: SLBB domain-containing protein [K01991]
* OXH18_18950: polysaccharide export protein [K01991]
* OXH18_12765: low molecular weight phosphotyrosine protein phosphatase [K25307; EC 3.1.3.48]
* wecB (OXH18_24655): UDP-N-acetylglucosamine 2-epimerase (non-hydrolyzing) [K01791; EC 5.1.3.14]

This pathway is Two-component system - Thermocoleostomius sinensis.
KEGG pathway tsin02020
Class: Environmental Information Processing > Signal transduction
